# Arginine and proline metabolism - Empedobacter haloabium
KEGG pathway ehb00330
Organism: Empedobacter haloabium (Prokaryotes > Bacteria > Betaproteobacteria > unclassified Telluria group)
Projected from a reference pathway through KEGG orthologs, so not all of it need apply to this organism.
Class: Metabolism > Amino acid metabolism

Proline biosynthesis, glutamate => proline (module M00015, complete in this genome)
(1) L-Glutamate => L-Glutamyl 5-phosphate. ATP + L-Glutamate <=> ADP + L-Glutamyl 5-phosphate (R00239, EC 2.7.2.11). Catalysed by glutamate 5-kinase: proB (E7V67_004965).
(2) L-Glutamyl 5-phosphate => L-Glutamate 5-semialdehyde. L-Glutamate 5-semialdehyde + Orthophosphate + NADP+ <=> L-Glutamyl 5-phosphate + NADPH + H+ (R03313, EC 1.2.1.41). Catalysed by glutamate-5-semialdehyde dehydrogenase: E7V67_000875.
(3) L-Glutamate 5-semialdehyde <=> (S)-1-Pyrroline-5-carboxylate. L-Glutamate 5-semialdehyde <=> (S)-1-Pyrroline-5-carboxylate + H2O (R03314). Non-enzymatic.
(4) (S)-1-Pyrroline-5-carboxylate <=> L-Proline. L-Proline + NADP+ <=> (S)-1-Pyrroline-5-carboxylate + NADPH + H+ (R01251, EC 1.5.1.2). Catalysed by pyrroline-5-carboxylate reductase: proC (E7V67_003780).

Proline degradation, proline => glutamate (module M00970, complete in this genome)
(1) L-Proline => (S)-1-Pyrroline-5-carboxylate. L-Proline + Quinone <=> (S)-1-Pyrroline-5-carboxylate + Hydroquinone (R01253, EC 1.5.5.2). Catalysed by RHH-type transcriptional regulator, proline utilization regulon repressor / proline dehydrogenase / delta 1-pyrroline-5-carboxylate dehydrogenase: putA (E7V67_027270).
(2) (S)-1-Pyrroline-5-carboxylate <=> L-Glutamate 5-semialdehyde. L-Glutamate 5-semialdehyde <=> (S)-1-Pyrroline-5-carboxylate + H2O (R03314). Non-enzymatic.
(3) L-Glutamate 5-semialdehyde => L-Glutamate. L-Glutamate 5-semialdehyde + NADP+ + H2O <=> L-Glutamate + NADPH + H+ (R13148, EC 1.2.1.88). Catalysed by RHH-type transcriptional regulator, proline utilization regulon repressor / proline dehydrogenase / delta 1-pyrroline-5-carboxylate dehydrogenase: putA.

Arginine succinyltransferase pathway, arginine => glutamate (module M00879, partly present)
(1) L-Arginine => N2-Succinyl-L-arginine. Succinyl-CoA + L-Arginine <=> CoA + N2-Succinyl-L-arginine (R00832, EC 2.3.1.109). Catalysed by arginine N-succinyltransferase: E7V67_000395, astA (E7V67_000400).
(2) N2-Succinyl-L-arginine => N2-Succinyl-L-ornithine. N2-Succinyl-L-arginine + 2 H2O <=> N2-Succinyl-L-ornithine + CO2 + 2 Ammonia (R04189, EC 3.5.3.23). Catalysed by succinylarginine dihydrolase: astB (E7V67_000410).
(3) N2-Succinyl-L-ornithine => N-Succinyl-L-glutamate 5-semialdehyde. N2-Succinyl-L-ornithine + 2-Oxoglutarate <=> N-Succinyl-L-glutamate 5-semialdehyde + L-Glutamate (R04217, EC 2.6.1.81). Catalysed by succinylornithine aminotransferase: astC (E7V67_000390).
(4) N-Succinyl-L-glutamate 5-semialdehyde => N-Succinyl-L-glutamate. Reaction R05049. No gene is listed for this step.
(5) N-Succinyl-L-glutamate => L-Glutamate. N-Succinyl-L-glutamate + H2O <=> L-Glutamate + Succinate (R00411, EC 3.5.1.96). Catalysed by succinylglutamate desuccinylase: E7V67_000420.

Polyamine biosynthesis, arginine => agmatine => putrescine => spermidine (module M00133, partly present)
(1) L-Arginine => Agmatine. L-Arginine <=> Agmatine + CO2 (R00566, EC 4.1.1.19). Catalysed by arginine decarboxylase: E7V67_012365.
(2) Agmatine => Putrescine. Reaction R01157. No gene is listed for this step.
(3) New starting compound: S-Adenosyl-L-methionine => S-Adenosylmethioninamine. S-Adenosyl-L-methionine + H+ <=> S-Adenosylmethioninamine + CO2 (R00178, EC 4.1.1.50). Catalysed by S-adenosylmethionine decarboxylase: speD (E7V67_027435).
(4) S-Adenosylmethioninamine + Putrescine => Spermidine. S-Adenosylmethioninamine + Putrescine <=> 5'-Methylthioadenosine + Spermidine (R01920, EC 2.5.1.16). Catalysed by spermidine synthase: E7V67_008850, E7V67_027460.

Further reactions
* N4-Acetylaminobutanal => 4-Acetamidobutanoate. N4-Acetylaminobutanal + NAD+ + H2O <=> 4-Acetamidobutanoate + NADH + H+ (R05050, EC 1.2.1.3). Catalysed by aldehyde dehydrogenase (NAD+): E7V67_004620, E7V67_022275.
* (S)-1-Pyrroline-5-carboxylate <=> L-Proline. L-Proline + NAD+ <=> (S)-1-Pyrroline-5-carboxylate + NADH + H+ (R01248, EC 1.5.1.2). Catalysed by pyrroline-5-carboxylate reductase: proC.
* 4-Guanidinobutanamide => 4-Guanidinobutanoate. 4-Guanidinobutanamide + H2O <=> 4-Guanidinobutanoate + Ammonia (R03180, EC 3.5.1.4). Catalysed by amidase: E7V67_017440.
* 4-Guanidinobutanal => 4-Guanidinobutanoate. 4-Guanidinobutanal + NAD+ + H2O <=> 4-Guanidinobutanoate + NADH + H+ (R03177, EC 1.2.1.54). Catalysed by 4-guanidinobutyraldehyde dehydrogenase / NAD-dependent aldehyde dehydrogenase: E7V67_001365.
* 4-Aminobutyraldehyde => 4-Aminobutanoate. 4-Aminobutyraldehyde + NADP+ + H2O <=> 4-Aminobutanoate + NADPH + H+ (R01986, EC 1.2.1.3). Catalysed by aldehyde dehydrogenase (NAD+): E7V67_004620, E7V67_022275.
* 4-Aminobutyraldehyde => 4-Aminobutanoate. 4-Aminobutyraldehyde + NAD+ + H2O <=> 4-Aminobutanoate + NADH + H+ (R02549, EC 1.2.1.3, 1.2.1.-). Catalysed by aldehyde dehydrogenase (NAD+): E7V67_004620, E7V67_022275; 4-guanidinobutyraldehyde dehydrogenase / NAD-dependent aldehyde dehydrogenase: E7V67_001365.
* Putrescine => N-Acetylputrescine. Acetyl-CoA + Putrescine <=> CoA + N-Acetylputrescine (R01154, EC 2.3.1.57). Catalysed by diamine N-acetyltransferase: E7V67_010470.
* Putrescine => 4-Aminobutyraldehyde. Putrescine + Pyruvate <=> 4-Aminobutyraldehyde + L-Alanine (R08714, EC 2.6.1.113). Catalysed by putrescine---pyruvate transaminase: E7V67_001345.
* Creatinine => N-Methylhydantoin. Creatinine + H2O <=> N-Methylhydantoin + Ammonia (R02922, EC 3.5.4.21). Catalysed by cytosine/creatinine deaminase: E7V67_021535.
* L-Glutamate 5-semialdehyde => L-Glutamate. L-Glutamate 5-semialdehyde + NAD+ + H2O <=> L-Glutamate + NADH + H+ (R00245, EC 1.2.1.88). Catalysed by RHH-type transcriptional regulator, proline utilization regulon repressor / proline dehydrogenase / delta 1-pyrroline-5-carboxylate dehydrogenase: putA.
* (S)-1-Pyrroline-5-carboxylate => L-Glutamate. (S)-1-Pyrroline-5-carboxylate + NAD+ + 2 H2O <=> L-Glutamate + NADH + H+ (R00707, EC 1.2.1.88). Catalysed by RHH-type transcriptional regulator, proline utilization regulon repressor / proline dehydrogenase / delta 1-pyrroline-5-carboxylate dehydrogenase: putA.
* L-Proline => Hydroxyproline. L-Proline + 2-Oxoglutarate + Oxygen <=> Hydroxyproline + Succinate + CO2 (R01252, EC 1.14.11.2). Catalysed by prolyl 4-hydroxylase: E7V67_008765, E7V67_017130.
* L-1-Pyrroline-3-hydroxy-5-carboxylate => Hydroxyproline. Hydroxyproline + NAD+ <=> L-1-Pyrroline-3-hydroxy-5-carboxylate + NADH + H+ (R03291, EC 1.5.1.2). Catalysed by pyrroline-5-carboxylate reductase: proC.
* L-1-Pyrroline-3-hydroxy-5-carboxylate => Hydroxyproline. Hydroxyproline + NADP+ <=> L-1-Pyrroline-3-hydroxy-5-carboxylate + NADPH + H+ (R03293, EC 1.5.1.2). Catalysed by pyrroline-5-carboxylate reductase: proC.
* L-4-Hydroxyglutamate semialdehyde => L-erythro-4-Hydroxyglutamate. L-erythro-4-Hydroxyglutamate + NADH + H+ <=> L-4-Hydroxyglutamate semialdehyde + NAD+ + H2O (R05051, EC 1.2.1.88). Catalysed by RHH-type transcriptional regulator, proline utilization regulon repressor / proline dehydrogenase / delta 1-pyrroline-5-carboxylate dehydrogenase: putA.
* L-1-Pyrroline-3-hydroxy-5-carboxylate => L-erythro-4-Hydroxyglutamate. L-1-Pyrroline-3-hydroxy-5-carboxylate + NAD+ + 2 H2O <=> L-erythro-4-Hydroxyglutamate + NADH + H+ (R04444, EC 1.2.1.88). Catalysed by RHH-type transcriptional regulator, proline utilization regulon repressor / proline dehydrogenase / delta 1-pyrroline-5-carboxylate dehydrogenase: putA.
* L-1-Pyrroline-3-hydroxy-5-carboxylate => L-erythro-4-Hydroxyglutamate. L-1-Pyrroline-3-hydroxy-5-carboxylate + NADP+ + 2 H2O <=> L-erythro-4-Hydroxyglutamate + NADPH + H+ (R04445, EC 1.2.1.88). Catalysed by RHH-type transcriptional regulator, proline utilization regulon repressor / proline dehydrogenase / delta 1-pyrroline-5-carboxylate dehydrogenase: putA.
* Peptide => L-Proline. Peptide + H2O <=> L-Proline + Peptide (R00135, EC 3.4.11.5). Catalysed by proline iminopeptidase: pip (E7V67_027915).

Compounds on the reference map, across all species
Peptide; S-Adenosyl-L-methionine; Pyruvate; L-Glutamate; Glyoxylate; L-Arginine; L-Ornithine; Urea; Putrescine; L-Proline; Agmatine; Sarcosine; p-Coumaroyl-CoA; Creatine; Spermidine; 4-Aminobutanoate; Feruloyl-CoA; 5-Aminopentanoate; N-Carbamoylputrescine; L-Aspartate 4-semialdehyde; Nitric oxide; 4-Aminobutyraldehyde; Guanidinoacetate; Spermine; D-Proline; Creatinine; Homocarnosine; 1,3-Diaminopropane; 4-Guanidinobutanoate; N-Carbamoylsarcosine; 5-Amino-2-oxopentanoic acid; S-Adenosylmethioninamine; Hydroxyproline; L-Glutamate 5-semialdehyde; N-Acetyl-L-glutamate 5-semialdehyde; Nopaline; Phosphocreatine; N-Methylhydantoin; 4-Guanidinobutanal; N-Acetylputrescine; 4-Acetamidobutanoate; 4-Guanidinobutanamide; Phosphoguanidinoacetate; L-Glutamyl 5-phosphate; N2-Succinyl-L-arginine; Norspermidine; N2-Succinyl-L-ornithine; 1-Pyrroline-2-carboxylate; 5-Guanidino-2-oxopentanoate; (S)-1-Pyrroline-5-carboxylate; Octopine; L-1-Pyrroline-3-hydroxy-5-carboxylate; trans-3-Hydroxy-L-proline; N-Succinyl-L-glutamate; N-Succinyl-L-glutamate 5-semialdehyde; N(omega)-Hydroxyarginine; N4-Acetylaminobutanal; L-4-Hydroxyglutamate semialdehyde; L-Arginine phosphate; (4R)-4-Hydroxy-2-oxoglutarate; L-erythro-4-Hydroxyglutamate; Feruloylputrescine; gamma-L-Glutamylputrescine; gamma-Glutamyl-gamma-aminobutyraldehyde; 4-(L-gamma-Glutamylamino)butanoate; Carboxyspermidine; Carboxynorspermidine; p-Coumaroylputrescine; cis-3-Hydroxy-L-proline; N1-(3-Aminopropyl)agmatine; N1-[(S)-3-amino-3-carboxypropyl]agmatine

Modules complete in this genome
* Proline biosynthesis, glutamate => proline (M00015)
* Proline degradation, proline => glutamate (M00970)

Related pathways
* Citrate cycle (TCA cycle); Arginine biosynthesis; Alanine, aspartate and glutamate metabolism; Glycine, serine and threonine metabolism; Cysteine and methionine metabolism; Lysine degradation; beta-Alanine metabolism; D-Amino acid metabolism; Glutathione metabolism; Glyoxylate and dicarboxylate metabolism; Butanoate metabolism; Pantothenate and CoA biosynthesis
